Pentose and glucuronate interconversion in Photobacterium gaetbulicola Gung47

Class: Carbohydrate metabolism. Proteins placed by automatic annotation (unreviewed entries).

Member: glucuronate isomerase (EC 5.3.1.12). Genes: uxaC (H744_1c1131, A0A0C5W3X8)
  D-glucuronate = D-fructuronate [RHEA:13049]
  aldehydo-D-galacturonate = keto-D-tagaturonate [RHEA:27702]
Member: mannonate dehydratase (EC 4.2.1.8). Genes: uxuA (H744_1c1125, A0A0C5WT07)
  D-mannonate = 2-dehydro-3-deoxy-D-gluconate + H2O [RHEA:20097]
Member: glucuronate isomerase (EC 5.3.1.12). Genes: uxaC (H744_1c1622, A0A0C5WUA5)
  aldehydo-D-galacturonate = keto-D-tagaturonate [RHEA:27702]
  D-glucuronate = D-fructuronate [RHEA:13049]
